A KEGG organism pathway
Organism: Varibaculum cambriense (Prokaryotes > Bacteria > Actinomycetota > Varibaculum)
The steps and any description are KEGG's general ones. This genome's genes are matched to them by orthology.

## Reaction sequence 1
1) Acetyl-CoA <=> Acetyl phosphate. Acetyl-CoA + Orthophosphate <=> CoA + Acetyl phosphate (R00230, EC 2.3.1.8). Catalysed by phosphate acetyltransferase: pta (CYK25_005190).
2) Acetyl phosphate <=> Acetate. ATP + Acetate <=> ADP + Acetyl phosphate (R00315, EC 2.7.2.1). Catalysed by acetate kinase: CYK25_005195.

## Compounds on the reference map, across all species
Pyruvate; Acetyl-CoA; L-Glutamate; 2-Oxoglutarate; Acetate; L-Alanine; Acetaldehyde; Sulfite; L-Cysteine; Acetyl phosphate; Taurine; L-Cysteate; Hypotaurine; Sulfoacetaldehyde; 3-Sulfino-L-alanine; Cysteamine; Taurocyamine; N-Phosphotaurocyamine; Taurocholate; 2-Hydroxyethanesulfonate; 5-L-Glutamyl-taurine; Aminoacetaldehyde; Sulfoacetate; Sulfoacetyl-CoA

This pathway is Taurine and hypotaurine metabolism - Varibaculum cambriense.
KEGG pathway vcb00430
Class: Metabolism > Metabolism of other amino acids

## Modules complete in this genome
Phosphate acetyltransferase-acetate kinase pathway, acetyl-CoA => acetate (M00579)

## Related pathways
Cysteine and methionine metabolism; Glutathione metabolism; Pyruvate metabolism; Sulfur metabolism
